L-lysine degradation via saccharopine pathway in Polynucleobacter aenigmaticus

Class: Amino-acid degradation. Proteins placed by automatic annotation (unreviewed entries).

Sub-pathway: glutaryl-CoA from L-lysine
Step 6 of 6: dihydrolipoyllysine-residue succinyltransferase (EC 2.3.1.61). Genes: CBI30_06390 (A0A254PZM6)
  N(6)-[(R)-dihydrolipoyl]-L-lysyl-[protein] + succinyl-CoA = N(6)-[(R)-S(8)-succinyldihydrolipoyl]-L-lysyl-[protein] + CoA [RHEA:15213]
